# Toll and Imd signaling pathway - Anarhichas minor (spotted wolffish)
KEGG pathway amir04624
Organism: Anarhichas minor (spotted wolffish) (Eukaryotes > Animals > Fishes > other Teleostei)
Genes are placed on KEGG's reference pathway by orthology. The organism may not use every step.
Only part of this genome's gene assignments is listed here.
Class: Organismal Systems > Immune system

Insects, such as Drosophila, have evolved complex mechanisms to combat microbial infection. TOLL and IMD pathways are responsible for the immune response that functions through the production of antimicrobial peptides (AMPs). The TOLL pathway mainly detects fungi, Gram-positive bacteria and virulence factors (proteases et al.). Activation of the TOLL pathway results in degradation of Cactus and localization of Dorsal and Dif to the nucleus. On the other hand, the IMD pathway responses to Gram-negative bacteria and leads to the activation of Relish. Dorsal, Dif and Relish induce the transcriptional up-regulation of AMPs in the nucleus.

Interactions and regulation (reference wiring, genes placed by orthology)
fbxw11a activates nfkbiab/142942100 [NFKBIA] by ubiquitination.
ube2d1b group (ube2d1b, ube2d2, ube2d4, 142931673 [UBE2D], 142964687 [UBE2D], 142967795 [UBE2D]) binds ube2v2/ube2v1 and birc2.
ube2v2/ube2v1 binds ube2na/ube2nb.
birc2 binds ube2na/ube2nb.
map3k7 activates map2k7 by phosphorylation.
map3k7 binds tab2.
map2k7 activates mapk8a group (mapk8a, mapk10, mapk8b, mapk9) by phosphorylation.

Genes
fbxw11a (142963231): F-box and WD-40 domain protein 1/11 [K03362]
tab2 (142942010): TAK1-binding protein 2 [K04404]
map3k7 (142941678): mitogen-activated protein kinase kinase kinase 7 [K04427; EC 2.7.11.25]
map3k4 (142932812): mitogen-activated protein kinase kinase kinase 4 [K04428; EC 2.7.11.25]
map2k7 (142948326): mitogen-activated protein kinase kinase 7 [K04431; EC 2.7.12.2]
mapk8a (142932716): mitogen-activated protein kinase 8/9/10 (c-Jun N-terminal kinase) [K04440; EC 2.7.11.24]
mapk10 (142946468): mitogen-activated protein kinase 8/9/10 (c-Jun N-terminal kinase) [K04440; EC 2.7.11.24]
mapk8b (142951546): mitogen-activated protein kinase 8/9/10 (c-Jun N-terminal kinase) [K04440; EC 2.7.11.24]
mapk9 (142962709): mitogen-activated protein kinase 8/9/10 (c-Jun N-terminal kinase) [K04440; EC 2.7.11.24]
mapk12b (142931987): p38 MAP kinase [K04441; EC 2.7.11.24]
mapk11 (142931993): p38 MAP kinase [K04441; EC 2.7.11.24]
mapk12a (142947283): p38 MAP kinase [K04441; EC 2.7.11.24]
mapk13 (142950961): p38 MAP kinase [K04441; EC 2.7.11.24]
mapk14a (142953790): p38 MAP kinase [K04441; EC 2.7.11.24]
142954476: p38 MAP kinase [K04441; EC 2.7.11.24]
mapk14b (142954970): p38 MAP kinase [K04441; EC 2.7.11.24]
jun (142946324): transcription factor AP-1 [K04448]
142942100: NF-kappa-B inhibitor alpha [K04734]
nfkbiab (142968217): NF-kappa-B inhibitor alpha [K04734]
142931673: ubiquitin-conjugating enzyme E2 D [K06689; EC 2.3.2.23]
ube2d1b (142951443): ubiquitin-conjugating enzyme E2 D [K06689; EC 2.3.2.23]
ube2d2 (142963194): ubiquitin-conjugating enzyme E2 D [K06689; EC 2.3.2.23]
ube2d4 (142964644): ubiquitin-conjugating enzyme E2 D [K06689; EC 2.3.2.23]
142964687: ubiquitin-conjugating enzyme E2 D [K06689; EC 2.3.2.23]
142967795: ubiquitin-conjugating enzyme E2 D [K06689; EC 2.3.2.23]
ikbkb (142957236): inhibitor of nuclear factor kappa-B kinase subunit beta [K07209; EC 2.7.11.10]
ube2na (142947363): ubiquitin-conjugating enzyme E2 N [K10580; EC 2.3.2.23]
ube2nb (142970985): ubiquitin-conjugating enzyme E2 N [K10580; EC 2.3.2.23]
ube2v2 (142956286): ubiquitin-conjugating enzyme E2 variant [K10704]
ube2v1 (142957098): ubiquitin-conjugating enzyme E2 variant [K10704]
birc2 (142959738): baculoviral IAP repeat-containing protein 2/3 [K16060]
faf1 (142946534): FAS-associated factor 1 [K20703]
